# Cellular respiration > oxidative phosphorylation > NADH dehydrogenase complex > non-core modules > component NDUFC2

Organism: Zostera marina
Source: MapMan bin assignment (PLAZA 5.0)

Genes assigned to this bin (1):
- Zosma06g19230

Identifier: 2.4.1.4.7
Parent bin: Cellular respiration > oxidative phosphorylation > NADH dehydrogenase complex > non-core modules
